Pyridoxal 5'-phosphate salvage pathway

Organism: Triticum turgidum
Source: Plant Reactome R-TTU-1119534; GO: pyridoxal 5'-phosphate salvage (GO:0009443)

Inferred computationally, by protein orthology, from the curated rice pathway; names of forms and residue numbers follow that pathway's proteins.

Part of: Cofactor biosyntheses

Steps, following the curated links (steps without a link are placed after those that make their inputs):

Step 1: ATP+pyridoxamine->ADP+pyridoxamine 5'-phosphate
Reaction: ATP + PXA => PXAP + ADP
Takes place in: cytosol
Catalyst: Homologues of pyridoxal kinase (LOC_OS12G40830.1), pyridoxal kinase activity (EC 2.7.1.35)
Where:
  PXA = pyridoxamine
  PXAP = pyridoxamine 5'-phosphate
  Homologues of pyridoxal kinase (LOC_OS12G40830.1) = any of TRITD5Av1G026900, TRITD5Bv1G027610
Leads to: step 2

Step 2: Pyridoxamine-phosphate oxidase
Reaction: PXAP + H2O + O2 => H2O2 + NH3 + PXLP
Takes place in: cytosol
Catalyst: pyridoxal 5'-phosphate synthase, pyridoxamine phosphate oxidase activity (EC 1.4.3.5)
Where:
  PXLP = pyridoxal 5'-phosphate(2-)
  pyridoxal 5'-phosphate synthase = any of Homologues of pyridoxamine 5'-phosphate oxidase family protein (LOC_OS03G02450.1), Homologues of pyridoxamine 5'-phosphate oxidase family protein (LOC_OS10G23120.1)
  Homologues of pyridoxamine 5'-phosphate oxidase family protein (LOC_OS03G02450.1) = any of TRITD5Av1G249360, TRITD4Bv1G198660, TRITD5Av1G249120, TRITD4Bv1G198980
  Homologues of pyridoxamine 5'-phosphate oxidase family protein (LOC_OS10G23120.1) = any of TRITD6Av1G150260, TRITD6Bv1G136430

Step 3: pyridoxal 5'-phosphate synthase
Reaction: PDXP + O2 => H2O2 + PXLP
Takes place in: cytosol
Catalyst: pyridoxal 5'-phosphate synthase, pyridoxamine phosphate oxidase activity (EC 1.4.3.5)
Where:
  PDXP = pyridoxine 5'-phosphate

Step 4: Pyridoxal kinase
Reaction: ATP + PXL => ADP + PXLP
Takes place in: cytosol
Catalyst: Homologues of pyridoxal kinase (LOC_OS12G40830.1), pyridoxal kinase activity (EC 2.7.1.35)
Where:
  PXL = pyridoxal

Members (8): TRITD4Bv1G198660, TRITD4Bv1G198980, TRITD5Av1G026900, TRITD5Av1G249120, TRITD5Av1G249360, TRITD5Bv1G027610, TRITD6Av1G150260, TRITD6Bv1G136430